(S)-allantoin degradation in Streptomyces violaceusniger

Class: Nitrogen metabolism. Proteins placed by automatic annotation (unreviewed entries).

Sub-pathway: (S)-ureidoglycolate from allantoate (aminidohydrolase route)
Step 1 of 1: allantoicase (EC 3.5.3.4). Genes: alc (SVIO_080870, A0A4D4LAT3)
  allantoate + H2O = (S)-ureidoglycolate + urea [RHEA:11016]
